# Protein modification > phosphorylation > protein tyrosine phosphatase (PTP) superfamily > atypical PTP phosphatase (PFA-DSP)

Organism: Lolium perenne
Source: MapMan bin assignment (PLAZA 5.0)

Genes assigned to this bin (1):
- V3.Lp_chr6_0G17148

Identifier: 18.4.24.4
Parent bin: Protein modification > phosphorylation > protein tyrosine phosphatase (PTP) superfamily
